AGORA2 Flavonifractor plautii ERR1022420: Pyrimidine synthesis
Organism: Flavonifractor plautii ERR1022420
23 reactions and 38 genes.

reaction | equation | compartment | EC | gene rule | PMID
CBPS: Carbamoyl-Phosphate Synthase (Glutamine-Hydrolysing) | 2 ATP + L-glutamine + H2O + Bicarbonate => 2 ADP + Carbamoyl phosphate + L-glutamate + 2 H+ + phosphate | cytosol | 6.3.5.5 | (ERR1022420.contigs.RAST.CDS.5687 or ERR1022420.contigs.RAST.CDS.4503) and (ERR1022420.contigs.RAST.CDS.4502 or ERR1022420.contigs.RAST.CDS.5686) | -
ASPCT: aspartate carbamoyltransferase | L-aspartate + Carbamoyl phosphate => N-Carbamoyl-L-aspartate + H+ + phosphate | cytosol | 2.1.3.2 | ERR1022420.contigs.RAST.CDS.3615 or ERR1022420.contigs.RAST.CDS.4934 | -
DHORTS: Dihydroorotase | (S)-dihydroorotate + H2O <=> N-Carbamoyl-L-aspartate + H+ | cytosol | 3.5.2.3 | ERR1022420.contigs.RAST.CDS.7082 or ERR1022420.contigs.RAST.CDS.2076 | -
CTPS2: CTP Synthase (Glutamine) | ATP + L-glutamine + H2O + UTP => ADP + CTP + L-glutamate + 2 H+ + phosphate | cytosol | 6.3.4.2 | ERR1022420.contigs.RAST.CDS.4673 or ERR1022420.contigs.RAST.CDS.4580 | -
DHORD2: dihydoorotic acid dehydrogenase (quinone8) | (S)-dihydroorotate + Ubiquinone-8 => Orotate + Ubiquinol-8 | cytosol | 1.3.5.2 | (ERR1022420.contigs.RAST.CDS.7080 or ERR1022420.contigs.RAST.CDS.2073) and (ERR1022420.contigs.RAST.CDS.2072 or ERR1022420.contigs.RAST.CDS.7079) | -
OROTPT: Orotidine-5-phosphate pyrophosphate phosphoribosyltransferase | Orotate + 5-Phospho-alpha-D-ribose 1-diphosphate => Orotidine 5-phosphate + Diphosphate | cytosol | 2.4.2.10 | ERR1022420.contigs.RAST.CDS.3389 or ERR1022420.contigs.RAST.CDS.2295 | -
OMPDC: Orotidine-5-Phosphate Decarboxylase | H+ + Orotidine 5-phosphate => CO2 + UMP | cytosol | 4.1.1.23 | ERR1022420.contigs.RAST.CDS.2075 or ERR1022420.contigs.RAST.CDS.7081 | -
DHORD5: dihydroorotic acid (menaquinone-8) | (S)-dihydroorotate + Menaquinone 8 => Menaquinol 8 + Orotate | cytosol | 1.3.5.2 | (ERR1022420.contigs.RAST.CDS.2073 or ERR1022420.contigs.RAST.CDS.7080) and (ERR1022420.contigs.RAST.CDS.2072 or ERR1022420.contigs.RAST.CDS.7079) | -
URIK1: Uridine Kinase (ATP:Uridine) | ATP + Uridine => ADP + H+ + UMP | cytosol | 2.7.1.213, 2.7.1.48 | (ERR1022420.contigs.RAST.CDS.6312 or ERR1022420.contigs.RAST.CDS.2239) or (ERR1022420.contigs.RAST.CDS.7856 or ERR1022420.contigs.RAST.CDS.1156 or ERR1022420.contigs.RAST.CDS.956) | -
URIK10: cytidine kinase (dCTP:Cytidine) | Cytidine + dCTP => CMP + dCDP + H+ | cytosol | 2.7.1.48 | ERR1022420.contigs.RAST.CDS.6312 or ERR1022420.contigs.RAST.CDS.2239 | -
URIK11: cytidine kinase (dUTP:Cytidine) | Cytidine + dUTP => CMP + dUDP + H+ | cytosol | 2.7.1.48 | ERR1022420.contigs.RAST.CDS.6312 or ERR1022420.contigs.RAST.CDS.2239 | -
URIK12: cytidine kinase (dATP:Cytidine) | Cytidine + dATP => CMP + dADP + H+ | cytosol | 2.7.1.48 | ERR1022420.contigs.RAST.CDS.6312 or ERR1022420.contigs.RAST.CDS.2239 | -
URIK13: cytidine kinase (dGTP:Cytidine) | Cytidine + dGTP => CMP + dGDP + H+ | cytosol | 2.7.1.48 | ERR1022420.contigs.RAST.CDS.6312 or ERR1022420.contigs.RAST.CDS.2239 | -
URIK14: cytidine kinase (dTTP:Cytidine) | Cytidine + dTTP => CMP + dTDP + H+ | cytosol | 2.7.1.48 | ERR1022420.contigs.RAST.CDS.2239 or ERR1022420.contigs.RAST.CDS.6312 | -
URIK2: uridine kinase (GTP:Uridine) | GTP + Uridine => GDP + H+ + UMP | cytosol | 2.7.1.48 | (ERR1022420.contigs.RAST.CDS.2239 or ERR1022420.contigs.RAST.CDS.6312) or (ERR1022420.contigs.RAST.CDS.956 or ERR1022420.contigs.RAST.CDS.1156 or ERR1022420.contigs.RAST.CDS.7856) | -
URIK3: uridine kinase (ITP:Uridine) | ITP(3-) + Uridine => H+ + IDP(3-) + UMP | cytosol | 2.7.1.48 | (ERR1022420.contigs.RAST.CDS.6312 or ERR1022420.contigs.RAST.CDS.2239) or (ERR1022420.contigs.RAST.CDS.956 or ERR1022420.contigs.RAST.CDS.1156 or ERR1022420.contigs.RAST.CDS.7856) | -
URIK4: uridine kinase (UTP:Uridine) | Uridine + UTP => H+ + UDP + UMP | cytosol | 2.7.1.48 | ERR1022420.contigs.RAST.CDS.2239 or ERR1022420.contigs.RAST.CDS.6312 | -
URIK5: uridine kinase (dCTP:Uridine) | dCTP + Uridine => dCDP + H+ + UMP | cytosol | 2.7.1.48 | ERR1022420.contigs.RAST.CDS.6312 or ERR1022420.contigs.RAST.CDS.2239 | -
URIK6: uridine kinase (dUTP:Uridine) | dUTP + Uridine => dUDP + H+ + UMP | cytosol | 2.7.1.48 | ERR1022420.contigs.RAST.CDS.2239 or ERR1022420.contigs.RAST.CDS.6312 | -
URIK7: uridine kinase (dATP:Uridine) | dATP + Uridine => dADP + H+ + UMP | cytosol | 2.7.1.48 | ERR1022420.contigs.RAST.CDS.6312 or ERR1022420.contigs.RAST.CDS.2239 | -
URIK8: uridine kinase (dGTP:Uridine) | dGTP + Uridine => dGDP + H+ + UMP | cytosol | 2.7.1.48 | ERR1022420.contigs.RAST.CDS.2239 or ERR1022420.contigs.RAST.CDS.6312 | -
URIK9: uridine kinase (dTTP:Uridine) | dTTP + Uridine => dTDP + H+ + UMP | cytosol | 2.7.1.48 | ERR1022420.contigs.RAST.CDS.2239 or ERR1022420.contigs.RAST.CDS.6312 | -
YUMPS: yUMP synthetase | alpha-D-Ribose 5-phosphate + uracil <=> H2O + Pseudouridine 5-phosphate | cytosol | 4.2.1.70 | ((ERR1022420.contigs.RAST.CDS.1691 or ERR1022420.contigs.RAST.CDS.2661) and (ERR1022420.contigs.RAST.CDS.451 or ERR1022420.contigs.RAST.CDS.5267)) or ((ERR1022420.contigs.RAST.CDS.2875 or ERR1022420.contigs.RAST.CDS.4033) and (ERR1022420.contigs.RAST.CDS.977 or ERR1022420.contigs.RAST.CDS.7832 or ERR1022420.contigs.RAST.CDS.6000 or ERR1022420.contigs.RAST.CDS.4607 or ERR1022420.contigs.RAST.CDS.510) and (ERR1022420.contigs.RAST.CDS.7061 or ERR1022420.contigs.RAST.CDS.4072) and (ERR1022420.contigs.RAST.CDS.7663 or ERR1022420.contigs.RAST.CDS.4895) and unknown genes | -